mTOR signaling pathway - Cotesia glomerata
KEGG pathway cglo04150
Organism: Cotesia glomerata (Eukaryotes > Animals > Insects > Hymenoptera)
Derived from the reference map by orthology, which does not show that the pathway is active here.
Only part of this genome's gene assignments is listed here.
Class: Environmental Information Processing > Signal transduction

The mammalian (mechanistic) target of rapamycin (mTOR) is a highly conserved serine/threonine protein kinase, which exists in two complexes termed mTOR complex 1 (mTORC1) and 2 (mTORC2). mTORC1 contains mTOR, Raptor, PRAS40, Deptor, mLST8, Tel2 and Tti1. mTORC1 is activated by the presence of growth factors, amino acids, energy status, stress and oxygen levels to regulate several biological processes, including lipid metabolism, autophagy, protein synthesis and ribosome biogenesis. On the other hand, mTORC2, which consists of mTOR, mSin1, Rictor, Protor, Deptor, mLST8, Tel2 and Tti1, responds to growth factors and controls cytoskeletal organization, metabolism and survival.

[Interactions and regulation (reference wiring, genes placed by orthology)]
Key: -> activation, -| inhibition, => induced expression, =| repressed expression, --- binding, -+- dissociation, ..> indirect effect, -/- lost interaction, ... state change.
mio group (mio, Nup44A, Wdr24, Wdr59, Sec13) -| Iml1/Nprl2/Nprl3
Iml1/Nprl2/Nprl3 -| RagA-B
RagA-B --- RagC-D
AMP -> AMPKalpha
AMPKalpha -> the complex of Tsc1/gig + TBC1d7 (phosphorylation)
AMPKalpha -| Tor (phosphorylation)
the complex of Tsc1/gig + TBC1d7 -| Rheb
Rheb -> Tor
Tor --- Lst8; raptor; Tti1
Tor -> CLIP-190; 123260574 [GRB10]; Lpin; S6k (phosphorylation)
Tor -| Atg1 (phosphorylation)
S6k -> eIF4B; RpS6 (phosphorylation)
the complex of Lkb1 + Mo25 -> AMPKalpha (phosphorylation)
Vha55 group (Vha55, Vha44, Vha36-1, Vha26, Vha14-1, Vha13, VhaSFD) -> Lamtor1 group (Lamtor1, Lamtor2, Lamtor3, Lamtor4, Lamtor5)
Lamtor1 group -> the complex of RagA-B + RagC-D
the complex of RagA-B + RagC-D -> Tor
123264125 [FNIP2] --- BHD
the complex of BHD + 123264125 [FNIP2] -> the complex of RagA-B + RagC-D
Skp2 -| RagA-B (ubiquitination)
wg group (wg, 123265815 [WNT4], 123266880 [WNT7], 123273148 [WNT11]) -> the complex of fz/fz2 + arr
the complex of fz/fz2 + arr -> dsh
dsh -| 123263191 [GSK3B]
123263191 [GSK3B] -> the complex of Tsc1/gig + TBC1d7 (phosphorylation)
fz/fz2 --- arr
IKKbeta -| the complex of Tsc1/gig + TBC1d7 (phosphorylation)
Pten -| Phosphatidylinositol-3,4,5-trisphosphate (phosphorylation)
Phosphatidylinositol-3,4,5-trisphosphate -> Pdk1
Pdk1 -> 123269612 [AKT] (phosphorylation)
123269612 [AKT] -| the complex of Tsc1/gig + TBC1d7 (phosphorylation)
123260574 [GRB10] -| InR-2
InR-2 -> drk; chico
drk -> Sos
Sos -> Ras85D
Ras85D -> Raf
Raf -> Dsor1 (phosphorylation)
Dsor1 -> rl (phosphorylation)
rl -> S6kII (phosphorylation)
rl -| the complex of Tsc1/gig + TBC1d7 (phosphorylation)
S6kII -| the complex of Tsc1/gig + TBC1d7 (phosphorylation)
chico -> Pi3K92E/Pi3K21B (phosphorylation)
Pi3K92E/Pi3K21B -> Phosphatidylinositol-3,4,5-trisphosphate
Pi3K92E/Pi3K21B -> Tor (phosphorylation)
Tor --- rictor
Tor -> Rho1; Pkc53E (phosphorylation)
rictor --- Sin1
S6k -| chico (phosphorylation)

[Genes]
123265815: wingless-type MMTV integration site family, member 4 [K00408]
123266880: wingless-type MMTV integration site family, member 7 [K00572]
Pi3K92E (123259761): phosphatidylinositol-4,5-bisphosphate 3-kinase catalytic subunit alpha/beta/delta [K00922; EC 2.7.1.153]
Pten (123273223): phosphatidylinositol-3,4,5-trisphosphate 3-phosphatase and dual-specificity protein phosphatase PTEN [K01110; EC 3.1.3.16, 3.1.3.48, 3.1.3.67]
123273148: wingless-type MMTV integration site family, member 11 [K01384]
VhaSFD (123272372): V-type H+-transporting ATPase subunit H [K02144]
Vha55 (123271334): V-type H+-transporting ATPase subunit B [K02147]
Vha44 (123267618): V-type H+-transporting ATPase subunit C [K02148]
Vha36-1 (123263466): V-type H+-transporting ATPase subunit D [K02149]
Vha26 (123259593): V-type H+-transporting ATPase subunit E [K02150]
Vha14-1 (123264170): V-type H+-transporting ATPase subunit F [K02151]
Vha13 (123273522): V-type H+-transporting ATPase subunit G [K02152]
dsh (123274657): segment polarity protein dishevelled [K02353]
fz2 (123262144): frizzled 5/8 [K02375]
fz (123273126): frizzled 1/7 [K02432]
Pi3K21B (123259870): phosphoinositide-3-kinase regulatory subunit alpha/beta/delta [K02649]
Pkc53E (123271007): classical protein kinase C alpha type [K02677; EC 2.7.11.13]
RpS6 (123259920): small subunit ribosomal protein S6e [K02991]
arr (123271166): low density lipoprotein receptor-related protein 5/6 [K03068]
123263191: glycogen synthase kinase 3 beta [K03083; EC 2.7.11.26]
Sos (123261563): son of sevenless [K03099]
wg (123266457): wingless-type MMTV integration site family, member 1 [K03209]
eIF4B (123274884): translation initiation factor 4B [K03258]
eIF4E4 (123268869): eukaryotic translation initiation factor 4E-1A-like isoform X1 [K03259]
Skp2 (123261268): F-box and leucine-rich repeat protein 1 (S-phase kinase-associated protein 2) [K03875]
drk (123268314): growth factor receptor-bound protein 2 [K04364]
Raf (123271344): B-Raf proto-oncogene serine/threonine-protein kinase [K04365; EC 2.7.11.1]
Dsor1 (123259268): dual specificity mitogen-activated protein kinase kinase dSOR1 [K04368; EC 2.7.12.2]
Lamtor3 (123272827): ragulator complex protein LAMTOR3 [K04370]
rl (123265643): mitogen-activated protein kinase 1 [K04371; EC 2.7.11.24]
S6kII (123259471): ribosomal protein S6 kinase alpha-1/2/3/6 [K04373; EC 2.7.11.1]
123269612: LOW QUALITY PROTEIN: RAC-gamma serine/threonine-protein kinase-like [K04456; EC 2.7.11.1]
Rho1 (123268536): Ras homolog gene family, member A [K04513]
InR-2 (123269802): insulin receptor [K04527; EC 2.7.10.1]
S6k (123265931): ribosomal protein S6 kinase beta-1 [K04688; EC 2.7.11.1]
Pdk1 (123273679): 3-phosphoinositide dependent protein kinase-1 [K06276; EC 2.7.11.1]
AMPKalpha (123259538): 5'-AMP-activated protein kinase, catalytic alpha subunit [K07198; EC 2.7.11.31]
Tor (123274205): serine/threonine-protein kinase mTOR [K07203; EC 2.7.11.1]
raptor (123274865): regulatory associated protein of mTOR [K07204]
Tsc1 (123267448): tuberous sclerosis 1 [K07206]
gig (123268246): tuberous sclerosis 2 [K07207]
Rheb (123262498): Ras homolog enriched in brain [K07208]
IKKbeta (123265625): inhibitor of nuclear factor kappa-B kinase subunit beta [K07209; EC 2.7.11.10]
Lkb1 (123260893): serine/threonine-protein kinase 11 [K07298; EC 2.7.11.1]
Ras85D (123268736): GTPase KRas [K07827]
Lst8 (123265670): target of rapamycin complex subunit LST8 [K08266]
rictor (123260343): rapamycin-insensitive companion of mTOR [K08267]
Atg1 (123265720): serine/threonine-protein kinase ULK2 [K08269; EC 2.7.11.1]
Mo25 (123273471): calcium binding protein 39 [K08272]
BHD (123265981): folliculin [K09594]
CLIP-190 (123265937): CAP-Gly domain-containing linker protein 1 [K10421]
Sec13 (123260148): protein transport protein SEC13 [K14004]
Nup44A (123259441): nucleoporin SEH1 [K14299]
Lpin (123274176): phosphatidate phosphatase LPIN [K15728; EC 3.1.3.4]
chico (123268301): insulin receptor substrate 1 [K16172]
RagA-B (123271103): Ras-related GTP-binding protein A/B [K16185]
RagC-D (123260776): Ras-related GTP-binding protein C/D [K16186]
Lamtor5 (123264238): ragulator complex protein LAMTOR5 [K16344]
123260574: growth factor receptor-bound protein 10 [K20064]
TBC1d7 (123265452): TBC1 domain family member 7 [K20396]
Lamtor1 (123261643): ragulator complex protein LAMTOR1 [K20397]
Lamtor2 (123269910): ragulator complex protein LAMTOR2 [K20398]
Lamtor4 (123259859): ragulator complex protein LAMTOR4 [K20399]
123264125: folliculin-interacting protein 2 [K20401]
Tti1 (123274993): TELO2-interacting protein 1 [K20403]
Iml1 (123271074): SEA/GATOR complex protein SEA1/DEPDC5 [K20404]
Nprl2 (123265723): nitrogen permease regulator 2 [K20405]
Nprl3 (123273147): nitrogen permease regulator 3 [K20406]
mio (123274215): SEA/GATOR complex protein SEA4/MIOS [K20407]
Wdr24 (123274216): SEA/GATOR complex protein SEA2/WDR24 [K20408]
Wdr59 (123263361): SEA/GATOR complex protein SEA3/WDR59 [K20409]
Sin1 (123273134): target of rapamycin complex 2 subunit MAPKAP1/AVO1 [K20410]
